Protein homeostasis > ubiquitin-proteasome system > ubiquitin-fold protein conjugation > RUB/NEDD8 conjugation (neddylation) > RUB ligase E3 activities > RUB ligase E3 protein (RBX1)
Elaeis guineensis, MapMan bin assignment (PLAZA 5.0)

Identifier: 19.2.2.3.4.1
Parent bin: Protein homeostasis > ubiquitin-proteasome system > ubiquitin-fold protein conjugation > RUB/NEDD8 conjugation (neddylation) > RUB ligase E3 activities

Genes assigned to this bin (2):
- p5.00_sc00063_p0028
- p5.00_sc00036_p0169
